Carbon fixation pathways in prokaryotes - Sulfurovum indicum
KEGG pathway sinu00720
Organism: Sulfurovum indicum (Prokaryotes > Bacteria > Campylobacterota > Sulfurovum)
The steps and any description are KEGG's general ones. This genome's genes are matched to them by orthology.
Class: Metabolism > Energy metabolism

## Reductive citrate cycle (Arnon-Buchanan cycle) (module M00173, complete in this genome)
1) Acetyl-CoA => Pyruvate. 2 Reduced ferredoxin + Acetyl-CoA + CO2 + 2 H+ <=> 2 Oxidized ferredoxin + Pyruvate + CoA (R01196, EC 1.2.7.1, 1.2.7.11). Catalysed by pyruvate ferredoxin oxidoreductase alpha subunit: IMZ28_09835; pyruvate ferredoxin oxidoreductase beta subunit: IMZ28_09830; pyruvate ferredoxin oxidoreductase delta subunit: IMZ28_09840; pyruvate ferredoxin oxidoreductase gamma subunit: IMZ28_09845; 2-oxoglutarate/2-oxoacid ferredoxin oxidoreductase subunit alpha: IMZ28_08050; 2-oxoglutarate/2-oxoacid ferredoxin oxidoreductase subunit beta: IMZ28_05230, IMZ28_08045. Alternatively: Pyruvate + CoA + Oxidized flavodoxin <=> Acetyl-CoA + CO2 + Reduced flavodoxin (R10866, EC 1.2.8.1). Catalysed by pyruvate synthase (flavodoxin) subunit A: IMZ28_09835; pyruvate synthase (flavodoxin) subunit B: IMZ28_09830; pyruvate synthase (flavodoxin) subunit C: IMZ28_09845; pyruvate synthase (flavodoxin) subunit D: IMZ28_09840.
2) Pyruvate => Phosphoenolpyruvate. ATP + Pyruvate + H2O <=> AMP + Phosphoenolpyruvate + Orthophosphate (R00199, EC 2.7.9.2). Catalysed by pyruvate, water dikinase: ppsA (IMZ28_05335).
3) Phosphoenolpyruvate => Oxaloacetate. Reaction R00345. No gene is listed for this step.
- Alternative to steps 2-3: Pyruvate => Oxaloacetate. ATP + Pyruvate + HCO3- <=> ADP + Orthophosphate + Oxaloacetate (R00344, EC 6.4.1.1). Catalysed by pyruvate carboxylase subunit A: accC (IMZ28_07420); pyruvate carboxylase subunit B: IMZ28_04510.
4) Oxaloacetate => (S)-Malate. (S)-Malate + NAD+ <=> Oxaloacetate + NADH + H+ (R00342, EC 1.1.1.37). Catalysed by malate dehydrogenase: IMZ28_08080, IMZ28_08085.
5) (S)-Malate <=> Fumarate. (S)-Malate <=> Fumarate + H2O (R01082, EC 4.2.1.2). Catalysed by fumarate hydratase, class II: fumC (IMZ28_08075).
6) Fumarate <=> Succinate. Quinone + Succinate <=> Hydroquinone + Fumarate (R02164, EC 1.3.5.1). Catalysed by succinate dehydrogenase flavoprotein subunit: IMZ28_05740; succinate dehydrogenase iron-sulfur subunit: sdhB (IMZ28_05745); succinate dehydrogenase cytochrome b subunit: IMZ28_05750.
7) Succinate => Succinyl-CoA. ATP + Succinate + CoA <=> ADP + Orthophosphate + Succinyl-CoA (R00405, EC 6.2.1.5). Catalysed by succinyl-CoA synthetase alpha subunit: sucD (IMZ28_08065); succinyl-CoA synthetase beta subunit: sucC (IMZ28_08070).
8) Succinyl-CoA => 2-Oxoglutarate. 2 Reduced ferredoxin + Succinyl-CoA + CO2 + 2 H+ <=> 2 Oxidized ferredoxin + 2-Oxoglutarate + CoA (R01197, EC 1.2.7.11, 1.2.7.3). Catalysed by 2-oxoglutarate/2-oxoacid ferredoxin oxidoreductase subunit alpha: IMZ28_08050; 2-oxoglutarate/2-oxoacid ferredoxin oxidoreductase subunit beta: IMZ28_05230, IMZ28_08045; 2-oxoglutarate ferredoxin oxidoreductase subunit delta: IMZ28_08055; 2-oxoglutarate ferredoxin oxidoreductase subunit gamma: IMZ28_08040.
9) 2-Oxoglutarate => Isocitrate. Isocitrate + NADP+ <=> 2-Oxoglutarate + CO2 + NADPH + H+ (R00267, EC 1.1.1.42). Catalysed by isocitrate dehydrogenase: IMZ28_08090.
10) Isocitrate => cis-Aconitate. Isocitrate <=> cis-Aconitate + H2O (R01900, EC 4.2.1.3). Catalysed by aconitate hydratase 2 / 2-methylisocitrate dehydratase: IMZ28_06860.
11) cis-Aconitate => Citrate. Citrate <=> cis-Aconitate + H2O (R01325, EC 4.2.1.3). Catalysed by aconitate hydratase 2 / 2-methylisocitrate dehydratase: IMZ28_06860.
12) Citrate => (3S)-Citryl-CoA. Reaction R01322. No gene is listed for this step.
13) (3S)-Citryl-CoA => Oxaloacetate + Acetyl-CoA. Reaction R00354. No gene is listed for this step.
- Alternative to steps 12-13: Citrate => Acetyl-CoA. ATP + Citrate + CoA <=> ADP + Orthophosphate + Acetyl-CoA + Oxaloacetate (R00352, EC 2.3.3.8). Catalysed by ATP-citrate lyase alpha-subunit: IMZ28_08250; ATP-citrate lyase beta-subunit: IMZ28_08255.

## Further reactions
- Acetyl-CoA => Malonyl-CoA. ATP + Acetyl-CoA + HCO3- <=> ADP + Orthophosphate + Malonyl-CoA (R00742, EC 6.4.1.2). Catalysed by acetyl-CoA carboxylase carboxyl transferase subunit alpha: accA (IMZ28_01530); acetyl-CoA carboxylase carboxyl transferase subunit beta: IMZ28_04235.
- Acetoacetyl-CoA => Acetyl-CoA. 2 Acetyl-CoA <=> CoA + Acetoacetyl-CoA (R00238, EC 2.3.1.16, 2.3.1.9). Catalysed by acetyl-CoA C-acetyltransferase: IMZ28_04530.
- CO2 => CO. CO + H2O + 2 Oxidized ferredoxin <=> CO2 + 2 Reduced ferredoxin + 2 H+ (R07157, EC 1.2.7.4). Catalysed by anaerobic carbon-monoxide dehydrogenase iron sulfur subunit: IMZ28_06735.
- CO2 => Formate. Formate + NADP+ <=> CO2 + NADPH + H+ (R00134, EC 1.17.1.10). Catalysed by formate dehydrogenase (NADP+) beta subunit: IMZ28_01145.
- 10-Formyltetrahydrofolate => 5,10-Methenyltetrahydrofolate. 5,10-Methenyltetrahydrofolate + H2O <=> 10-Formyltetrahydrofolate + H+ (R01655, EC 3.5.4.9). Catalysed by methylenetetrahydrofolate dehydrogenase (NADP+) / methenyltetrahydrofolate cyclohydrolase: folD (IMZ28_04975).
- 5,10-Methenyltetrahydrofolate => 5,10-Methylenetetrahydrofolate. 5,10-Methylenetetrahydrofolate + NADP+ <=> 5,10-Methenyltetrahydrofolate + NADPH (R01220, EC 1.5.1.5). Catalysed by methylenetetrahydrofolate dehydrogenase (NADP+) / methenyltetrahydrofolate cyclohydrolase: folD.
- Acetate => Acetyl-CoA. ATP + Acetate + CoA <=> AMP + Diphosphate + Acetyl-CoA (R00235, EC 6.2.1.1). Catalysed by acetyl-CoA synthetase: acs (IMZ28_05320), acs (IMZ28_05325).

## Modules complete in this genome
- Reductive citrate cycle (Arnon-Buchanan cycle) (M00173)
